Organism: Rhodotorula toruloides. Proteins placed by automatic annotation (unreviewed entries).

Sub-pathway: succinate from succinyl-CoA (ligase route)
Step 1 of 1: succinate--CoA ligase (ADP-forming) (EC 6.2.1.5). Genes: FGENESH: predicted gene_8.240 (BN2166_0043850, A0A0K3CFM7), FGENESH: predicted gene_8.395 (BN2166_0045400, A0A0K3CG30)
  succinate + ATP + CoA = succinyl-CoA + ADP + phosphate [RHEA:17661]

Sub-pathway: fumarate from succinate (eukaryal route)
Step 1 of 1: succinate dehydrogenase (EC 1.3.5.1). Genes: FGENESH: predicted gene_2.66 (BN2166_0008970, A0A0K3CCY8), FGENESH: predicted gene_9.3 (BN2166_0046570, A0A0K3CNQ6)
  a quinone + succinate = fumarate + a quinol [RHEA:40523]

Pathway: tricarboxylic acid cycle (carbohydrate metabolism) in Rhodotorula toruloides.
